Organism: Malus domestica
Source: MapMan bin assignment (PLAZA 5.0)

Factor (2):
MD05G1205400, MD10G1192400

Factor (2):
MD16G1237800, MD13G1232300

Factor (1):
MD12G1106200

Factor (2):
MD07G1309100 MD01G1236400

Factor (1):
MD17G1203900

Factor (2):
MD15G1066800, MD08G1079900

MapMan bin: Protein biosynthesis > ribosome biogenesis > small ribosomal subunit (SSU) > SSU processome > pre-40S ribosomal subunit nuclear assembly > UtpB module
Identifier: 17.1.3.2.1.3
Parent bin: Protein biosynthesis > ribosome biogenesis > small ribosomal subunit (SSU) > SSU processome > pre-40S ribosomal subunit nuclear assembly
Child terms with annotated genes: Protein biosynthesis > ribosome biogenesis > small ribosomal subunit (SSU) > SSU processome > pre-40S ribosomal subunit nuclear assembly > UtpB module > assembly factor (UTP18) (2); Protein biosynthesis > ribosome biogenesis > small ribosomal subunit (SSU) > SSU processome > pre-40S ribosomal subunit nuclear assembly > UtpB module > assembly factor (UTP21) (2); Protein biosynthesis > ribosome biogenesis > small ribosomal subunit (SSU) > SSU processome > pre-40S ribosomal subunit nuclear assembly > UtpB module > assembly factor (UTP12) (1); Protein biosynthesis > ribosome biogenesis > small ribosomal subunit (SSU) > SSU processome > pre-40S ribosomal subunit nuclear assembly > UtpB module > assembly factor (TOZ) (2); Protein biosynthesis > ribosome biogenesis > small ribosomal subunit (SSU) > SSU processome > pre-40S ribosomal subunit nuclear assembly > UtpB module > assembly factor (PWP2/UTP1) (1); Protein biosynthesis > ribosome biogenesis > small ribosomal subunit (SSU) > SSU processome > pre-40S ribosomal subunit nuclear assembly > UtpB module > assembly factor (UTP6) (2)
